# Chloroalkane and chloroalkene degradation - Sulfurisphaera tokodaii
KEGG pathway sto00625
Organism: Sulfurisphaera tokodaii (Prokaryotes > Archaea > Thermoproteota > Sulfurisphaera)
Genes are placed on KEGG's reference pathway by orthology. The organism may not use every step.
Class: Metabolism > Xenobiotics biodegradation and metabolism

[Reactions]
  Chloroacetic acid => Glycolate. Chloroacetic acid + H2O <=> Glycolate + Hydrochloric acid (R05287, EC 3.8.1.2). Catalysed by 2-haloacid dehalogenase: STK_25700.
  trans-3-Chloro-2-propene-1-ol => trans-3-Chloroallyl aldehyde. trans-3-Chloro-2-propene-1-ol + NAD+ <=> trans-3-Chloroallyl aldehyde + NADH + H+ (R05233, EC 1.1.1.1). Catalysed by alcohol dehydrogenase, propanol-preferring: adh (STK_00530), adh (STK_25770).
  cis-3-Chloro-2-propene-1-ol => cis-3-Chloroallyl aldehyde. cis-3-Chloro-2-propene-1-ol + NAD+ <=> cis-3-Chloroallyl aldehyde + NADH + H+ (R05234, EC 1.1.1.1). Catalysed by alcohol dehydrogenase, propanol-preferring: adh.
